L-tryptophan biosynthesis in Paracoccus tegillarcae

Class: Amino-acid biosynthesis. Proteins placed by automatic annotation (unreviewed entries).

Sub-pathway: L-tryptophan from chorismate
Step 1 of 5: anthranilate synthase (EC 4.1.3.27). Genes: trpE (CUV01_13600, A0A2K9EH39)
  chorismate + L-glutamine = anthranilate + pyruvate + L-glutamate + H(+) [RHEA:21732]
Step 2 of 5: anthranilate phosphoribosyltransferase (EC 2.4.2.18). Genes: trpD (CUV01_13575, A0A2K9F1J9)
  N-(5-phospho-beta-D-ribosyl)anthranilate + diphosphate = 5-phospho-alpha-D-ribose 1-diphosphate + anthranilate [RHEA:11768]
Step 3 of 5: phosphoribosylanthranilate isomerase (EC 5.3.1.24). Genes: trpF (CUV01_15530, A0A2K9ESB7)
  N-(5-phospho-beta-D-ribosyl)anthranilate = 1-(2-carboxyphenylamino)-1-deoxy-D-ribulose 5-phosphate [RHEA:21540]
Step 4 of 5: indole-3-glycerol-phosphate synthase (EC 4.1.1.48). Genes: trpC (CUV01_13565, A0A2K9EH25)
  1-(2-carboxyphenylamino)-1-deoxy-D-ribulose 5-phosphate + H(+) = (1S,2R)-1-C-(indol-3-yl)glycerol 3-phosphate + CO2 + H2O [RHEA:23476]
Step 5 of 5: tryptophan synthase (EC 4.2.1.20). Genes: trpB (CUV01_15545, A0A2K9EHZ6), trpA (CUV01_15375, A0A2K9EMB5)
  (1S,2R)-1-C-(indol-3-yl)glycerol 3-phosphate + L-serine = D-glyceraldehyde 3-phosphate + L-tryptophan + H2O [RHEA:10532]
